One subsystem of Path2Models BMID000000141934, a genome-scale metabolic model of Candida tropicalis (strain ATCC MYA-3404 / T1): 2 reactions and 8 genes.
The model assigns no subsystems; reactions are grouped by the KEGG pathway of their KEGG reaction, so a group may be only a fragment of its pathway. Arrows are two-way because the pipeline did not curate directions.

1. L-tyrosine:2-oxoglutarate aminotransferase, EC 2.6.1.1, 2.6.1.5, 2.6.1.57, 2.6.1.9
   2-oxoglutarate + L-tyrosine zwitterion <-> 3-(4-hydroxyphenyl)pyruvate + L-glutamate  (intracellular)
   Genes: ARO8 or AAT22 or AAT1 or AAT21 or HIS5 or ARO9

2. Prephenate:NAD+ oxidoreductase(decarboxylating), EC 1.3.1.12, 1.3.1.43, 1.3.1.52
   prephenate + NAD(+) <-> NADH(2-) + CO(2) + 3-(4-hydroxyphenyl)pyruvate  (intracellular)
   Genes: TYR1 or CTRG_02386

Subsystem: Novobiocin biosynthesis